Organism: Pantoea vagans. Proteins placed by automatic annotation (unreviewed entries).

Sub-pathway: GMP from XMP (L-Gln route)
Step 1 of 1: GMP synthase (glutamine-hydrolyzing) (EC 6.3.5.2). Genes: guaA (LK04_04245, A0A0U3JRF5)
  XMP + L-glutamine + ATP + H2O = GMP + L-glutamate + AMP + diphosphate + 2 H(+) [RHEA:11680]

Pathway: GMP biosynthesis (purine metabolism) in Pantoea vagans.
